Protein biosynthesis > translation elongation > eEF1 aminoacyl-tRNA binding factor activity
Olea europaea, MapMan bin assignment (PLAZA 5.0)

Identifier: 17.5.1
Parent bin: Protein biosynthesis > translation elongation
Child terms with annotated genes: Protein biosynthesis > translation elongation > eEF1 aminoacyl-tRNA binding factor activity > aminoacyl-tRNA binding factor (eEF1A) (5); Protein biosynthesis > translation elongation > eEF1 aminoacyl-tRNA binding factor activity > eEF1B eEF1A-GDP-recycling complex (8)

Protein biosynthesis > translation elongation > eEF1 aminoacyl-tRNA binding factor activity > aminoacyl-tRNA binding factor (eEF1A) (5):
Oeu002418.1 Oeu005904.1 Oeu031698.1 Oeu050460.1 Oeu059104.1

Protein biosynthesis > translation elongation > eEF1 aminoacyl-tRNA binding factor activity > eEF1B eEF1A-GDP-recycling complex (8):
Oeu017739.1, Oeu023488.1, Oeu023489.1, Oeu026323.1, Oeu030655.1, Oeu031945.1, Oeu048222.1, Oeu063624.1
